Organism: Cenchrus purpureus
Source: MapMan bin assignment (PLAZA 5.0)

Genes assigned to this bin (5):
GWHGAORA018989, GWHGAORA051627, GWHGAORA014631, GWHGAORA034611, GWHGAORA065104

MapMan bin: Protein biosynthesis > translation initiation > Pre-Initiation Complex (PIC) module > eIF2 Met-tRNA binding factor activity > eIF2-GDP recycling complex (eIF2B) > component eIF2B-delta
Identifier: 17.4.1.2.3.4
Parent bin: Protein biosynthesis > translation initiation > Pre-Initiation Complex (PIC) module > eIF2 Met-tRNA binding factor activity > eIF2-GDP recycling complex (eIF2B)
